1445614.3 (emmamglass/ProbioticsAndWomensHealth): Reactions with no subsystem
Organism: Actinotignum sanguinis
74 reactions and 65 genes.
The model names genes by KEGG entries, such as asg:FB03_08570. These are probably homologs, not this organism's own genes.

- Starch ⇌ Dextrin in the cytosol. Alpha-Amylase, Amy3, Putative / 1,4-Alpha-D-Glucan Glucanohydrolase, Putative (EC 3.2.1.1), encoded by asg:FB03_08570.
- Cyanoglycoside + H2O ⇌ Cyanohydrin + D-Glucose in the cytosol. Cyanoglycoside glucohydrolase (EC 3.2.1.21), encoded by noa:BKM31_32915 or psei:GCE65_08370 or now:GBF35_11770 or arm:ART_0502 or msm:MSMEG_5144.
- H2O + Melibiose ⇌ Galactose + ALPHA-D-GLUCOSE in the cytosol. Melibiose Galactohydrolase (Glc-A), encoded by arca:HC352_02695 or gma:AciX8_2697.
- N-Acetyl-beta-D-glucosamine + ATP ⇌ 2-acetamido-2-deoxy-1-O-phosphonato-alpha-D-glucopyranose + ADP + H+ in the cytosol. ATP:N-acetyl-D-glucosamine 1-phosphotransferase (EC 2.7.1.162), encoded by mro:MROS_1678 or pacd:EGX94_02510.
- Selenomethionine + H2O + ATP ⇌ Se-Adenosylselenomethionine + Phosphate + PPi + H+ in the cytosol. Atp:L-Selenomethione S-Adenosyltransferase (EC 2.5.1.6), encoded by asg:FB03_02365.
- Vitamin K + NADH + H+ ⇌ Reduced Vitamin K + NAD in the cytosol. NADH:(quinone-acceptor) oxidoreductase (EC 1.6.5.2), encoded by emg:BBD33_11400.
- tRNA with a 3' cytidine + CTP ⇌ tRNA with a 3' CC + PPi + H+ in the cytosol. CTP:tRNA cytidylyltransferase (EC 2.7.7.72), encoded by chu:CHU_2535.
- tRNA with a 3' CC + ATP ⇌ tRNA with a 3' CCA end + PPi + H+ in the cytosol. ATP:tRNA adenylyltransferase (EC 2.7.7.72), encoded by chu:CHU_2535.
- Dihydrolipoamide + NAD ⇌ Lipoamide + NADH + H+ in the cytosol. Dihydrolipoamide Dehydrogenase (EC 1.8.1.4), encoded by asg:FB03_01315.
- Pyruvate + H+ + Lipoamide → S-Acetyldihydrolipoamide + CO2 in the cytosol. PYRUVATEDECARB-RXN (EC 1.2.4.1), encoded by asg:FB03_01215.
- 2 GTP ⇌ cdiGMP + 2 PPi + 2 H+ in the cytosol. Pled (EC 2.7.7.65), encoded by din:Selin_2550 or mbu:Mbur_1899 or pht:BLM14_10260 or cbot:ATE48_17810 or slac:SKTS_23530 or pcay:FRD00_28285 or cpaf:C6V80_04745 or dma:DMR_39180 or acp:A2cp1_3625 or bsed:DN745_08300.
- H2CO3 + Holo-[carboxylase] + ATP ⇌ Carboxybiotin-carboxyl-carrier protein + ADP + Phosphate + H+ in the cytosol. biotin carboxylase (EC 6.3.4.14), encoded by asg:FB03_03390.
- Adenylylselenate + ATP ⇌ 3'-Phosphoadenylylselenate + ADP + H+ in the cytosol. ATP:adenylylsulfate 3'-phosphotransferase (EC 2.7.1.25), encoded by rpt:Rpal_0824 or nio:NITINOP_1277 or aol:S58_11700 or alus:STSP2_00020 or pcay:FRD00_13355.
- dTDPglucose ⇌ dTDP-galactose in the cytosol. dTDPglucose 4-epimerase (EC 5.1.3.2), encoded by cai:Caci_0994 or asg:FB03_08835 or mka:MK0724.
- 2-Dehydro-D-galactonate + NADP ⇌ 2,5-diketo-D-gluconate + NADPH + H+ in the cytosol. 2-dehydro-L-idonate:NADP+ 5-oxidoreductase (EC 1.1.1.274), encoded by asg:FB03_06435 or asg:FB03_01230 or asg:FB03_03680 or raj:RA11412_1002.
- Cobalt-precorrin 6B + 2 S-Adenosyl-L-methionine ⇌ Cobalt-precorrin 8 + CO2 + 2 S-Adenosyl-homocysteine + H+ in the cytosol. precorrin-6Y C5,15-methyltransferase (decarboxylating) (EC 2.1.1.132), encoded by mka:MK1037 or sacd:HS1genome_0822.
- Protein serine + Dolichyl phosphate D-mannose ⇌ O-D-Mannosylprotein + H+ + Dolichyl phosphate in the cytosol. Dolichyl-phosphate-D-mannose:protein O-D-mannosyltransferase (EC 2.4.1.109), encoded by asg:FB03_04695.
- H2O + NAD + UDP-glucose → UDPglucuronate + NADH + 4 H+ in the cytosol. Udp Glucose Nad 6 Oxidoreductase, encoded by asg:FB03_04290.
- 2-Hydroxyethyl-ThPP + Pyruvate ⇌ (2S)-2-hydroxy-2-methyl-3-oxobutanoate + TPP in the cytosol. (S)-2-Acetolactate pyruvate-lyase (carboxylating) (EC 2.2.1.6), encoded by asg:FB03_08990 or asg:FB03_08995.
- 2-Oxobutyrate + 2-Hydroxyethyl-ThPP ⇌ 2-Aceto-2-hydroxybutanoate + TPP in the cytosol. (S)-2-Aceto-2-hydroxybutanoate pyruvate-lyase (carboxylating) (EC 2.2.1.6), encoded by asg:FB03_08990 or asg:FB03_08995.
- Pyruvate + 2-Hydroxyethyl-ThPP ⇌ TPP + ALCTT in the cytosol. 2-Acetolactate pyruvate-lyase (carboxylating) (EC 2.2.1.6), encoded by asg:FB03_08990 or asg:FB03_08995.
- ATP + D-Fructose ⇌ ADP + H+ + D-fructose-6-phosphate in the cytosol. Fructokinase (EC 2.7.1.1, 2.7.1.4), encoded by asg:FB03_04480 or asg:FB03_00725.
- Monocarboxylic acid amide + H2O ⇌ Carboxylic acid + NH3 in the cytosol. Monocarboxylic acid amide amidohydrolase (EC 3.5.1.4), encoded by asg:FB03_07940 or lagg:B0E33_10030 or vei:Veis_0353.
- NADH + 2 H+ + Riboflavin ⇌ Reduced riboflavin + NAD in the cytosol. Reduced-Riboflavin:Nad+ Oxidoreductase (EC 1.5.1.30, 1.5.1.41), encoded by ljo:LJ_0548.
- NADH + FAD + H+ ⇌ NAD + FADH2 in the cytosol. Fadh2:Nad+ Oxidoreductase (EC 1.5.1.37), encoded by ljo:LJ_0548.
- NADP + 6-O-phosphonato-alpha-D-glucopyranose ⇌ NADPH + H+ + 6-phospho-D-glucono-1-5-lactone in the cytosol. Glucose 6-Phosphate Dehydrogenase (G6P-A) (EC 1.1.1.49), encoded by asg:FB03_02060.
- Base Q + tRNA guanine ⇌ tRNA queuine + Guanine in the cytosol. tRNA-guanine:queuine tRNA-ribosyltransferase (EC 2.4.2.29), encoded by asg:FB03_06285.
- N-Acetylmuramoyl-Ala + H2O ⇌ N-Acetyl-D-muramoate + L-Alanine in the cytosol. N-Acetylmuramoyl-Ala amidohydrolase (EC 3.5.1.28), encoded by sala:ESZ53_09815 or cth:Cthe_0605.
- 0.5 L-Alanine + 0.25 L-Arginine + 0.5 L-Asparagine + 0.5 L-Aspartate + 0.05 L-Cysteine + 0.25 L-Glutamine + 0.5 L-Glutamate + 0.5 Glycine + 0.05 L-Histidine + 0.5 L-Isoleucine + 0.5 L-Leucine + 0.5 L-Lysine + 0.25 L-Methionine + 0.5 L-Phenylalanine + 0.25 L-Proline + 0.5 L-Serine + 0.5 L-Threonine + 0.05 L-Tryptophan + 0.25 L-Tyrosine + 0.5 L-Valine + H2O + 20 ATP → Protein biosynthesis + 20 ADP + 20 Phosphate in the cytosol. Protein biosynthesis, no gene assigned.
- 0.4 Protein biosynthesis + 0.15 RNA transcription + 0.05 DNA replication + 0.05 Lipid + 0.2 Cofactor Pool + 20 H2O + 20 ATP → Biomass + 20 ADP + 20 Phosphate in the cytosol. Biomass Reaction, no gene assigned.
- 14 Farnesylfarnesylgeraniol + 37 1-4-Dihydroxy-2-naphthoate ⇌ 27 CO2 + 14 PPi + 135 H+ + 47 2dmmq7 in the cytosol. R05617_c, encoded by asg:FB03_08175.
- 3-Oxo-2-methylpropanoate + NAD + CoA ⇌ NADH + CO2 + Propionyl-CoA in the cytosol. 2-Methyl-3-oxopropanoate:NAD+ oxidoreductase (CoA-propanoylating) (EC 1.2.1.27), encoded by asg:FB03_01115.
- NAD + 4-(Phosphonooxy)-threonine → NADH + CO2 + 3-Amino-2-oxopropyl phosphate in the cytosol. 4-(phosphonooxy)threonine:NAD oxidoreductase (EC 1.1.1.262), encoded by kus:B9G99_04820 or rhj:HZY79_12550 or pacd:EGX94_08965.
- Adenosine 3-5-bisphosphate + H2O → Phosphate + AMP in the cytosol. 3'(2'),5'-BISPHOSPHATE-NUCLEOTIDASE-RXN (EC 3.1.3.7), encoded by asg:FB03_03260 or dal:Dalk_2742.
- 5beta-Cholestane-3alpha,7alpha,26-triol + NAD ⇌ 3alpha,7alpha-Dihydroxy-5beta-cholestan-26-al + NADH + H+ in the cytosol. rxn03282 (EC 1.1.1.1), encoded by std:SPPN_10495.
- H2S2O3 + O-Acetyl-L-serine + trdrd ⇌ Acetate + H+ + Sulfite + L-Cysteine + trdox in the cytosol. O3-Acetyl-L-serine acetate-lyase (adding hydrogen sulfide) (EC 2.5.1.47, 2.5.1.49), encoded by asg:FB03_00280 or asg:FB03_07980.
- 3 H2O + NADP + H2S ⇌ NADPH + 5 H+ + Sulfite in the cytosol. Hydrogen Sulfide Nadp Oxidoreductase, no gene assigned.
- D-GlcA-beta-(1->2)-D-Man-alpha-(1->3)-D-Glc-beta-(1->4)-D-Glc-alpha-1-diphospho-ditrans,octacis-undecaprenol + GDP-mannose ⇌ D-Man-beta-(1,4)- GlcA-beta-(1,2)-D-Man-alpha-(1,3)-D-Glc-beta-(1,4)-Glc-alpha-1-diphosphoundecaprenol + GDP in the cytosol. GDP-mannose:GlcA-beta-(1->2)-D-Man-alpha-(1->3)-D-Glc-beta-(1->4)-D-Glc-alpha-1-diphospho-ditrans,octacis-undecaprenol 4-beta-mannosyltransferase (EC 2.4.1.251), encoded by mik:FOE78_04005.
- 1,2-Diacyl-sn-glycerol dihexadecanoyl + UDP-glucose ⇌ Monoglucosyl-1,2 dipalmitoylglycerol + UDP in the cytosol. palmitoyl-UDP-glucosyltransferase (monoglucosyl), no gene assigned.
- UDP-glucose + Monoglucosyl-1,2 dipalmitoylglycerol ⇌ Diglucosyl-1,2 dipalmitoylglycerol + UDP in the cytosol. palmitoyl-UDP-glucosyltransferase (diglucosyl), no gene assigned.
- 0.005 Phosphatidylglycerophosphate ditetradecanoyl + 0.005 Phosphatidylglycerophosphate dihexadecanoyl + 0.005 Phosphatidylglycerol dioctadecanoyl + 0.005 Diglucosyl-1,2 dipalmitoylglycerol + 0.005 Diglucosyl-1,2 dimyristoylglycerol + 0.005 Monoglucosyl-1,2 dipalmitoylglycerol + 0.005 Monoglucosyl-1,2 dimyristoylglycerol → Lipid in the cytosol. Lipid composition, no gene assigned.
- CDP-1,2-ditetradecanoylglycerol + H2O ⇌ CMP + H+ + 1,2-ditetradecanoyl-sn-glycerol 3-phosphate in the cytosol. CDP-Diacylglycerol pyrophostatase (n-C14:0) (EC 3.6.1.26), no gene assigned.
- 1-tetradecanoyl-sn-glycerol 3-phosphate + H+ + Myristoyl-ACP ⇌ 1,2-ditetradecanoyl-sn-glycerol 3-phosphate + ACP in the cytosol. 1-tetradecanoyl-sn-glycerol 3-phosphate O-acyltransferase (n-C14:0) (EC 2.3.1.51), no gene assigned.
- Glycerol-3-phosphate + Myristoyl-ACP ⇌ ACP + 1-tetradecanoyl-sn-glycerol 3-phosphate in the cytosol. glycerol-3-phosphate acyltransferase (C14:0) (EC 2.3.1.15), no gene assigned.
- 1,2-Diacyl-sn-glycerol ditetradecanoyl + ATP ⇌ ADP + 1,2-ditetradecanoyl-sn-glycerol 3-phosphate in the cytosol. diacylglycerol kinase (n-C14:0) (EC 2.7.1.107), no gene assigned.
- ATP + 1,2-Diacyl-sn-glycerol dihexadecanoyl ⇌ 1,2-dihexadecanoyl-sn-glycerol 3-phosphate + ADP in the cytosol. diacylglycerol kinase (n-C16:0) (EC 2.7.1.107), no gene assigned.
- H2O + 1,2-dihexadecanoyl-sn-glycerol 3-phosphate ⇌ 2-hexadecanoyl-sn-glycerol 3-phosphate + H+ + Palmitate in the cytosol. Phospholipase A1 (phosphatidate, n-C16:0) (periplasm) (EC 3.1.1.32), no gene assigned.
- H2O + 2-hexadecanoyl-sn-glycerol 3-phosphate ⇌ 2 H+ + Glycerol-3-phosphate + Palmitate in the cytosol. Lysophospholipase L2 (2-acylglycerophosphotidate, n-C16:0) (EC 3.1.1.5), no gene assigned.
- CDP-1,2-ditetradecanoylglycerol + Glycerol-3-phosphate ⇌ Phosphatidylglycerophosphate ditetradecanoyl + CMP in the cytosol. Phosphatidylglycerol synthase (n-C14:0) (EC 2.7.8.5), no gene assigned.
- H2O + 2-octadecanoyl-sn-glycerol 3-phosphate ⇌ 2 H+ + Glycerol-3-phosphate + ocdca in the cytosol. Lysophospholipase L2 (2-acylglycerophosphotidate, n-C18:0) (EC 3.1.1.5), no gene assigned.
- Glycerol-3-phosphate + CDP-1,2-dihexadecanoylglycerol ⇌ Phosphatidylglycerophosphate dihexadecanoyl + CMP in the cytosol. Phosphatidylglycerol synthase (n-C16:0) (EC 2.7.8.5), no gene assigned.
- 1,2-dioctadecanoyl-sn-glycerol 3-phosphate + H2O ⇌ ocdca + 2-octadecanoyl-sn-glycerol 3-phosphate + H+ in the cytosol. Phospholipase A1 (phosphatidate, n-C18:0) (periplasm) (EC 3.1.1.32), no gene assigned.
- CDP-1,2-dihexadecanoylglycerol + H2O ⇌ CMP + H+ + 1,2-dihexadecanoyl-sn-glycerol 3-phosphate in the cytosol. CDP-Diacylglycerol pyrophostatase (n-C16:0) (EC 3.6.1.26), no gene assigned.
- 7 NADH + PPi + AMP + 8 Acetyl-CoA + 8 H+ + 7 FADH2 → 7 H2O + ATP + 7 NAD + 8 CoA + 7 FAD + Palmitate in the cytosol. Fatty acid oxidation (n-C16:0), no gene assigned.
- NAD + TTP ⇌ NADP + H+ + dTDP in the cytosol. NAD kinase (dTTP) (EC 2.7.1.23), no gene assigned.
- NH3 + H+ + 5-Dehydroquinate → 4 H2O + ABEE in the cytosol. RXN-10033, no gene assigned.
- 0.005 Mn2+ + 0.005 K+ + 0.005 BIOT + 0.005 PAN + 0.005 Pyridoxol + 0.005 Folate + 0.005 Nicotinamide + 0.005 ABEE + 0.005 Riboflavin + 0.005 Thiamin + 0.005 Co2+ + 0.005 Mg + 0.005 Na+ + 0.005 Ca2+ + 0.005 Fe2+ + 0.005 Cl- + 0.005 Acetyl-CoA + 0.0005 CoA + 0.0005 FAD + 0.005 NAD + 0.005 NADH + 0.005 NADP + 0.005 NADPH + 0.005 ATP + 0.005 ADP + 0.5 Phosphate + 0.005 PPi + 0.005 GTP + 0.005 GDP → Cofactor Pool in the cytosol. Cofactor Pool, no gene assigned.
- 8 NADH + PPi + AMP + 9 Acetyl-CoA + 9 H+ + 8 FADH2 → 8 H2O + ATP + 8 NAD + 9 CoA + 8 FAD + ocdca in the cytosol. Fatty acid oxidation (octadecanoate), no gene assigned.
- UDP-glucose + 1,2-Diacyl-sn-glycerol ditetradecanoyl ⇌ Monoglucosyl-1,2 dimyristoylglycerol + UDP in the cytosol. myristoyl-UDP-glucosyltransferase (monoglucosyl), no gene assigned.
- UDP-glucose + Monoglucosyl-1,2 dimyristoylglycerol ⇌ Diglucosyl-1,2 dimyristoylglycerol + UDP in the cytosol. myristoyl-UDP-glucosyltransferase (diglucosyl), no gene assigned.
- 0.5 CTP + 0.5 UTP + 2 ATP + 0.5 GTP + H2O → RNA transcription + 2 ADP + 2 Phosphate + PPi in the cytosol. RNA transcription, no gene assigned.
- Glyoxalate + L-Asparagine ⇌ Glycine + 2-Oxosuccinamate in the cytosol. ASPAROXO-RXN (EC 2.6.1.-), no gene assigned.
- dATP + 0.5 dCTP + TTP + 0.5 dGTP + 4 ATP + H2O → DNA replication + 4 ADP + 4 Phosphate + PPi in the cytosol. DNA replication, no gene assigned.
- 3 O2 + 6 H+ + ProtoporphyrinogenIX ⇌ 6 H2O + Protoporphyrin in the cytosol. Protoporphyrinogen oxidase (EC 1.3.3.4), no gene assigned.
- ProtoporphyrinogenIX ⇌ 6 H+ + Protoporphyrin in the cytosol. protoporphyrinogen oxidase anaerobic, no gene assigned.
- Glutaryl-CoA + ETF-Oxidized + 2 H+ ⇌ ETF-Reduced + CO2 + Crotonyl-CoA in the cytosol. glutaryl coenzyme A dehydrogenase (EC 1.3.8.6), no gene assigned.
- 40 H2O + 40 ATP + N2 + 12 Reduced-ferredoxins ⇌ 40 ADP + 40 Phosphate + 2 NH3 + 26 H+ + 3 H2 + 12 Oxidized-ferredoxins in the cytosol. rxn41598_c (EC 1.18.6.2), no gene assigned.
- 3 Nitrite ⇌ H2O + H+ + Nitrate + 2 NO in the cytosol. Nitrite:Nitrite Oxidoreductase (EC 1.7.6.1), no gene assigned.
- 2 NO + NADH-P-OR-NOP + 2 O2 ⇌ 2 Nitrate + NAD(P)+ + H+ in the cytosol. Nitric Oxide,Nad(P)H:Oxygen Oxidoreductase (EC 1.14.12.17), no gene assigned.
- 4 O2 + 2 L-Arginine + 4 H+ + 3 Reduced-flavodoxins ⇌ 4 H2O + 2 Citrulline + 2 NO + 3 Oxidized-flavodoxins in the cytosol. rxn40643_c (EC 1.14.14.47), no gene assigned.
- H2O [extracellular] + ATP [cytosol] + 2 K+ [extracellular] + 3 Na+ [extracellular] ⇌ ADP [cytosol] + Phosphate [cytosol] + H+ [cytosol] + 2 K+ [cytosol] + 3 Na+ [cytosol]. Sodium Pump (EC 3.6.3.9, 7.2.2.l), no gene assigned.
- 3 H2O + 3 NADPH + Selenide ⇌ 3 NADP + 10 H+ + Selenite in the cytosol. Hydrogen selenide:NADP+ oxidoreductase (EC 1.8.1.2), no gene assigned.
- cardiolipin tetraoctadecanoyl + H2O ⇌ Phosphatidylglycerol dioctadecanoyl + 1,2-dioctadecanoyl-sn-glycerol 3-phosphate in the cytosol. cardiolipin hydrolase (periplasm, n-C18:0), no gene assigned.
- 2 Phosphatidylglycerol dioctadecanoyl ⇌ Glycerol + cardiolipin tetraoctadecanoyl in the cytosol. cardiolipin synthase (periplasmic, n-C18:0), no gene assigned.

Genes: asg:FB03_08570, noa:BKM31_32915, psei:GCE65_08370, now:GBF35_11770, arm:ART_0502, msm:MSMEG_5144, arca:HC352_02695, gma:AciX8_2697, mro:MROS_1678, pacd:EGX94_02510, asg:FB03_02365, emg:BBD33_11400, chu:CHU_2535, asg:FB03_01315, din:Selin_2550, mbu:Mbur_1899, pht:BLM14_10260, cbot:ATE48_17810, slac:SKTS_23530, pcay:FRD00_28285, cpaf:C6V80_04745, dma:DMR_39180, acp:A2cp1_3625, bsed:DN745_08300, asg:FB03_03390, rpt:Rpal_0824, nio:NITINOP_1277, aol:S58_11700, alus:STSP2_00020, pcay:FRD00_13355, cai:Caci_0994, asg:FB03_08835, mka:MK0724, asg:FB03_06435, asg:FB03_01230, asg:FB03_03680, raj:RA11412_1002, mka:MK1037, sacd:HS1genome_0822, asg:FB03_04695, asg:FB03_04290, asg:FB03_08990, asg:FB03_08995, asg:FB03_04480, asg:FB03_00725, asg:FB03_07940, lagg:B0E33_10030, vei:Veis_0353, ljo:LJ_0548, asg:FB03_02060, asg:FB03_06285, sala:ESZ53_09815, cth:Cthe_0605, asg:FB03_08175, asg:FB03_01115, kus:B9G99_04820, rhj:HZY79_12550, pacd:EGX94_08965, asg:FB03_03260, dal:Dalk_2742, std:SPPN_10495, asg:FB03_00280, asg:FB03_07980, mik:FOE78_04005, asg:FB03_01215